Myo-inositol degradation into acetyl-CoA in Halalkalibacter okhensis

Class: Polyol metabolism. Proteins placed by automatic annotation (unreviewed entries).

Sub-pathway: acetyl-CoA from myo-inositol
Step 1 of 7: inositol 2-dehydrogenase (EC 1.1.1.18); D-chiro-inositol 1-dehydrogenase (EC 1.1.1.369). Genes: iolG (LQ50_14515, A0A0B0IF23)
  myo-inositol + NAD(+) = scyllo-inosose + NADH + H(+) [RHEA:16949]
  1D-chiro-inositol + NAD(+) = scyllo-inosine + NADH + H(+) [RHEA:25832]
Step 2 of 7: myo-inosose-2 dehydratase (EC 4.2.1.44). Genes: iolE (LQ50_07325, A0A0B0ILI7)
  scyllo-inosose = 3D-3,5/4-trihydroxycyclohexane-1,2-dione + H2O [RHEA:14065]
Step 3 of 7: 3D-(3,5/4)-trihydroxycyclohexane-1,2-dione acylhydrolase (decyclizing) (EC 3.7.1.22). Genes: iolD (LQ50_07330, A0A0B0II11)
  3D-3,5/4-trihydroxycyclohexane-1,2-dione + H2O = 5-deoxy-D-glucuronate + H(+) [RHEA:25836]
Step 4 of 7: 5-deoxy-glucuronate isomerase (EC 5.3.1.30). Genes: iolB (LQ50_07340, A0A0B0IJ77)
  5-deoxy-D-glucuronate = 5-dehydro-2-deoxy-D-gluconate [RHEA:25840]
Step 5 of 7: 5-dehydro-2-deoxygluconokinase (EC 2.7.1.92). Genes: iolC (LQ50_07335, A0A0B0IMN2)
  5-dehydro-2-deoxy-D-gluconate + ATP = 6-phospho-5-dehydro-2-deoxy-D-gluconate + ADP + H(+) [RHEA:13497]
Step 7 of 7: methylmalonate-semialdehyde dehydrogenase (CoA acylating) (EC 1.2.1.27). Genes: iolA (LQ50_01690, A0A0B0IHF1)
  2-methyl-3-oxopropanoate + NAD(+) + CoA + H2O = propanoyl-CoA + hydrogencarbonate + NADH + H(+) [RHEA:20804]
  3-oxopropanoate + NAD(+) + CoA + H2O = hydrogencarbonate + acetyl-CoA + NADH + H(+) [RHEA:76615]
Step 7 of 7: methylmalonate-semialdehyde dehydrogenase (CoA acylating) (EC 1.2.1.27). Genes: iolA (LQ50_07300, A0A0B0ILI6)
  3-oxopropanoate + NAD(+) + CoA + H2O = hydrogencarbonate + acetyl-CoA + NADH + H(+) [RHEA:76615]
  2-methyl-3-oxopropanoate + NAD(+) + CoA + H2O = propanoyl-CoA + hydrogencarbonate + NADH + H(+) [RHEA:20804]
